One subsystem of EMBL GEMs Nocardioides terrae CGMCC 1 7056, a genome-scale metabolic model of Nocardioides terrae CGMCC 1 7056: 3 reactions and 1 gene.
The model file names no subsystems; reactions are grouped by the subsystem or pathway that their identifiers have in BiGG, VMH, KEGG or MetaCyc, so a group may be only a fragment of its pathway.

1. Galactose 1 phosphate uridylyltransferase, EC 2.7.7.64
   Alpha-D-Galactose 1-phosphate + H+ + UTP <=> Diphosphate + UDPgalactose  (cytosol)
   Genes: WP_091122881.1

2. Beta-glucuronidase (tryptophanyl)
   H2O + Tryptophanyl-beta-D-glucuronide => D-Glucuronate + H+ + L-Tryptophan  (cytosol)

3. Glucuronosyltransferase (tryptophanyl)
   L-Tryptophan + UDP-D-glucuronate <=> UDP + Tryptophanyl-beta-D-glucuronide  (cytosol)

Subsystem: Galactose metabolism